2-Oxopent-4-enoate Metabolism (PW482350)

Organism: Bacteroides sp. 2_1_22
Category: Metabolic
Propagated by homology from PW001890

Description:
The pathway starts with trans-cinnamate interacting with a hydrogen ion, an oxygen molecule, and a NADH through a cinnamate dioxygenase resulting in a NAD and a cis-3-(3-Carboxyethenyl)-3,5-cyclohexadiene-1,2-diol which then interact together through a 2,3-dihydroxy-2,3-dihydrophenylpropionate dehydrogenase resulting in the release of a hydrogen ion, an NADH molecule and a 2,3 dihydroxy-trans-cinnamate. The second way by which the 2,3 dihydroxy-trans-cinnamate is acquired is through a 3-hydroxy-trans-cinnamate interacting with a hydrogen ion, a NADH and an oxygen molecule through a 3-(3-hydroxyphenyl)propionate 2-hydroxylase resulting in the release of a NAD molecule, a water molecule and a 2,3-dihydroxy-trans-cinnamate. The compound 2,3 dihydroxy-trans-cinnamate then interacts with an oxygen molecule through a 2,3-dihydroxyphenylpropionate 1,2-dioxygenase resulting in a hydrogen ion and a 2-hydroxy-6-oxonona-2,4,7-triene-1,9-dioate. The latter compound then interacts with a water molecule through a 2-hydroxy-6-oxononatrienedioate hydrolase resulting in a release of a hydrogen ion, a fumarate molecule and (2Z)-2-hydroxypenta-2,4-dienoate. The latter compound reacts spontaneously to isomerize into a 2-oxopent-4-enoate. This compound is then hydrated through a 2-oxopent-4-enoate hydratase resulting in a 4-hydroxy-2-oxopentanoate. This compound then interacts with a 4-hydroxy-2-ketovalerate aldolase resulting in the release of a pyruvate, and an acetaldehyde. The acetaldehyde then interacts with a coenzyme A and a NAD molecule through a acetaldehyde dehydrogenase resulting in a hydrogen ion, a NADH and an acetyl-coa which can be incorporated into the TCA cycle

Reactions among these elements:
1. (2Z)-2-hydroxypenta-2,4-dienoate => 2-oxopent-4-enoate
2. 2-Hydroxy-2,4-pentadienoate => 2-oxopent-4-enoate

Proteins:
3-oxoacyl-[acyl-carrier-protein] reductase; Oxidoreductase; Xylose isomerase; Beta-lactamase; 2-isopropylmalate synthase

Genes in the diagram:
HMPREF0102_03875, HMPREF0102_02412

Compounds and other labels in the diagram:
(2Z)-2-hydroxypenta-2,4-dienoate; 2-Hydroxy-2,4-pentadienoate; 2-Hydroxy-3-(4-hydroxyphenyl)propenoic acid; 2-Hydroxy-6-ketononadienedicarboxylate; 2-Hydroxy-6-ketononatrienedioate; 2-oxopent-4-enoate; 3-(2,3-dihydroxyphenyl)propanoate; 3-(3-Hydroxyphenyl)propanoic acid; 4-hydroxy-2-oxopentanoate; Acetaldehyde; Acetyl-CoA; cis-3-(3-Carboxyethenyl)-3,5-cyclohexadiene-1,2-diol; Coenzyme A; Disulfide ; Fumaric acid; Hydrogen Ion; m-Coumaric acid; NAD; NADH; NAD  H+; Oxygen; Protein; Pyridine; Pyruvic acid; Succinic acid; trans-Cinnamic acid; Water